Pathway: Sphingolipid signaling pathway - Petaurus breviceps papuanus (sugar glider)
KEGG pathway pbrv04071
Organism: Petaurus breviceps papuanus (sugar glider) (Eukaryotes > Animals > Mammals > other Metatheria)
Genes are placed on KEGG's reference pathway by orthology. The organism may not use every step.
Class: Environmental Information Processing > Signal transduction

Sphingomyelin (SM) and its metabolic products are now known to have second messenger functions in a variety of cellular signaling pathways. Particularly, the sphingolipid metabolites, ceramide (Cer) and sphingosine-1-phosphate (S1P), have emerged as a new class of potent bioactive molecules. Ceramide can be generated de novo or by hydrolysis of membrane sphingomyelin by sphingomyelinase (SMase). Ceramide is subsequently metabolized by ceramidase to generate sphingosine (Sph) which in turn produces S1P through phosphorylation by sphingosine kinases 1 and 2 (SphK1, 2). Both ceramide and S1P regulate cellular responses to stress, with generally opposing effects. S1P functions as a growth and survival factor, acting as a ligand for a family of G protein-coupled receptors, whereas ceramide activates intrinsic and extrinsic apoptotic pathways through receptor-independent mechanisms.

[Interactions and regulation (reference wiring, genes placed by orthology)]
Key: -> activation, -| inhibition, => induced expression, =| repressed expression, --- binding, -+- dissociation, ..> indirect effect, -/- lost interaction, ... state change.
TNF -> TNFRSF1A
TNFRSF1A -> NSMAF; TRADD
TRADD -> TRAF2
TRAF2 -> SPHK1/SPHK2 (indirect effect)
NSMAF -> SMPD2
Peroxynitrite -> SMPD1 (indirect effect)
Adenosine -> ADORA1/BDKRB2/OPRD1
ADORA1/BDKRB2/OPRD1 -> GNAI3 group (GNAI3, GNAI2, 138175881 [GNAI], 138176031 [GNAI])
GNAI3 group -> PLCB4 group (PLCB4, PLCB1, PLCB3, PLCB2, 138164108 [PLCB])
PLCB4 group -> PRKCE (indirect effect)
PRKCE -> SPHK1/SPHK2
FCER1A/FCER1G/138177060 [MS4A2] --- FYN
FYN -> GAB2
GAB2 -> PIK3CB group (PIK3CB, PIK3CD, PIK3CA, PIK3R2, PIK3R1, 138165020 [PIK3R1_2_3], 138165383 [PIK3R1_2_3])
PIK3CB group -> Phosphatidylinositol-3,4,5-trisphosphate
Phosphatidylinositol-3,4,5-trisphosphate -> PLD2/PLD1
PLD2/PLD1 -> SPHK1/SPHK2
N-Acylsphingosine -> CTSD; MAP3K5; PRKCZ; PPP2CA group (PPP2CA, PPP2CB, PPP2R1B, PPP2R2A, PPP2R2C, PPP2R2D, PPP2R2B, PPP2R3B, PPP2R3C, PPP2R5D, PPP2R5B, PPP2R5E, PPP2R5C, PPP2R5A, 138174801 [PPP2C], 138161883 [PPP2R1])
MAP3K5 -> MAPK8/MAPK9/MAPK10; MAPK14 group (MAPK14, MAPK13, MAPK11, MAPK12)
MAPK14 group -> BAX (indirect effect)
MAPK14 group -| AKT3/AKT2/AKT1
AKT3/AKT2/AKT1 -> BCL2
BCL2 --- TP53
MAPK8/MAPK9/MAPK10 -> BAX (indirect effect)
CTSD -> BID (indirect effect)
BID -> BAX
PRKCZ -| AKT3/AKT2/AKT1
PPP2CA group -| AKT3/AKT2/AKT1; BCL2 (dephosphorylation)
KNG1 -> ADORA1/BDKRB2/OPRD1
MAPK3/MAPK1 -> SPHK1/SPHK2
Sphingosine 1-phosphate -> S1PR1; S1PR2; S1PR4; S1PR5
S1PR2 -> GNAI3 group; 138175163 [GNAQ]; GNA12/GNA13
GNAI3 group -> NRAS; PIK3CB group
NRAS -> RAF1
RAF1 -> MAP2K1/MAP2K2 (phosphorylation)
MAP2K1/MAP2K2 -> MAPK3/MAPK1 (phosphorylation)
PIK3CB group -> RAC1/RAC2/RAC3
Phosphatidylinositol-3,4,5-trisphosphate -> PDPK1
PDPK1 -> AKT3/AKT2/AKT1
AKT3/AKT2/AKT1 -> NOS3 (phosphorylation)
NOS3 -> Nitric oxide
PLCB4 group -> D-myo-Inositol 1,4,5-trisphosphate; Diacylglycerol
Diacylglycerol -> PRKCA/PRKCB/PRKCG
138175163 [GNAQ] -> PLCB4 group
GNA12/GNA13 -> RHOA/138169606 [RHOA]
RHOA/138169606 [RHOA] -> ROCK1/ROCK2
ROCK1/ROCK2 -> PTEN; NFKB1/RELA
S1PR1 -> GNAI3 group
S1PR5 -> GNAI3 group; GNA12/GNA13
S1PR4 -> GNAI3 group; GNA12/GNA13

[Genes]
SPTLC3 (138151875): serine palmitoyltransferase [K00654; EC 2.3.1.50]
SPTLC1 (138160729): serine palmitoyltransferase [K00654; EC 2.3.1.50]
SPTLC2 (138164464): serine palmitoyltransferase [K00654; EC 2.3.1.50]
PIK3CB (138142833): phosphatidylinositol-4,5-bisphosphate 3-kinase catalytic subunit alpha/beta/delta [K00922; EC 2.7.1.153]
PIK3CD (138154225): phosphatidylinositol-4,5-bisphosphate 3-kinase catalytic subunit alpha/beta/delta [K00922; EC 2.7.1.153]
PIK3CA (138174464): phosphatidylinositol-4,5-bisphosphate 3-kinase catalytic subunit alpha/beta/delta [K00922; EC 2.7.1.153]
PTEN (138172156): phosphatidylinositol-3,4,5-trisphosphate 3-phosphatase and dual-specificity protein phosphatase PTEN [K01110; EC 3.1.3.16, 3.1.3.48, 3.1.3.67]
PLD2 (138142184): phospholipase D1/2 [K01115; EC 3.1.4.4]
PLD1 (138157778): phospholipase D1/2 [K01115; EC 3.1.4.4]
CTSD (138144109): cathepsin D [K01379; EC 3.4.23.5]
ACER1 (138157344): alkaline ceramidase [K01441; EC 3.5.1.23]
ACER2 (138161113): alkaline ceramidase [K01441; EC 3.5.1.23]
SGPL1 (138148451): sphinganine-1-phosphate aldolase [K01634; EC 4.1.2.27]
BAX (138173347): apoptosis regulator BAX [K02159]
BCL2 (138170732): apoptosis regulator Bcl-2 [K02161]
NFKB1 (138165627): nuclear factor NF-kappa-B p105 subunit [K02580]
PIK3R2 (138143450): phosphoinositide-3-kinase regulatory subunit alpha/beta/delta [K02649]
138165020: phosphoinositide-3-kinase regulatory subunit alpha/beta/delta [K02649]
138165383: phosphoinositide-3-kinase regulatory subunit alpha/beta/delta [K02649]
PIK3R1 (138167502): phosphoinositide-3-kinase regulatory subunit alpha/beta/delta [K02649]
PRKCA (138152611): (RefSeq) protein kinase C alpha type isoform X1 [K02677; EC 2.7.11.13]
TNF (138150294): tumor necrosis factor superfamily, member 2 [K03156]
TNFRSF1A (138175627): tumor necrosis factor receptor superfamily member 1A [K03158]
TRADD (138159431): tumor necrosis factor receptor type 1-associated DEATH domain protein [K03171]
TRAF2 (138176711): TNF receptor-associated factor 2 [K03173; EC 2.3.2.27]
PPP2R1B (138155054): serine/threonine-protein phosphatase 2A regulatory subunit A [K03456]
138161883: serine/threonine-protein phosphatase 2A regulatory subunit A [K03456]
KNG1 (138157838): kininogen [K03898]
BDKRB2 (138174086): bradykinin receptor B2 [K03916]
OPRD1 (138153961): delta-type opioid receptor [K04213]
ADORA1 (138151117): adenosine receptor A1 [K04265]
S1PR1 (138162941): sphingosine 1-phosphate receptor 1 [K04288]
S1PR2 (138157492): sphingosine 1-phosphate receptor 2 [K04292]
S1PR4 (138174171): sphingosine 1-phosphate receptor 4 [K04293]
S1PR5 (138157477): sphingosine 1-phosphate receptor 5 [K04295]
GNA12 (138158667): guanine nucleotide-binding protein subunit alpha-12 [K04346]
PPP2R2A (138145323): serine/threonine-protein phosphatase 2A regulatory subunit B [K04354]
PPP2R2C (138147565): serine/threonine-protein phosphatase 2A regulatory subunit B [K04354]
PPP2R2D (138172112): serine/threonine-protein phosphatase 2A regulatory subunit B [K04354]
PPP2R2B (138172792): serine/threonine-protein phosphatase 2A regulatory subunit B [K04354]
RAF1 (138158036): (RefSeq) RAF proto-oncogene serine\/threonine-protein kinase [K04366; EC 2.7.11.1]
MAP2K1 (138169106): (RefSeq) dual specificity mitogen-activated protein kinase kinase 1 isoform X1 [K04368; EC 2.7.12.2]
MAP2K2 (138160244): (RefSeq) dual specificity mitogen-activated protein kinase kinase 2 isoform X1 [K04369; EC 2.7.12.2]
MAPK3 (138142603): (RefSeq) mitogen-activated protein kinase 3 isoform X1 [K04371; EC 2.7.11.24]
MAPK1 (138171419): (RefSeq) mitogen-activated protein kinase 1 [K04371; EC 2.7.11.24]
PPP2CA (138164221): serine/threonine-protein phosphatase 2A catalytic subunit [K04382; EC 3.1.3.16]
PPP2CB (138174601): serine/threonine-protein phosphatase 2A catalytic subunit [K04382; EC 3.1.3.16]
138174801: serine/threonine-protein phosphatase 2A catalytic subunit [K04382; EC 3.1.3.16]
RAC1 (138158739): Ras-related C3 botulinum toxin substrate 1 [K04392]
MAP3K5 (138153106): (RefSeq) mitogen-activated protein kinase kinase kinase 5 [K04426; EC 2.7.11.25]
MAPK8 (138145585): (RefSeq) mitogen-activated protein kinase 8 isoform X1 [K04440; EC 2.7.11.24]
MAPK9 (138153422): (RefSeq) mitogen-activated protein kinase 9 isoform X1 [K04440; EC 2.7.11.24]
MAPK10 (138165197): (RefSeq) mitogen-activated protein kinase 10 isoform X1 [K04440; EC 2.7.11.24]
MAPK14 (138150120): (RefSeq) mitogen-activated protein kinase 14 isoform X1 [K04441; EC 2.7.11.24]
MAPK13 (138150124): (RefSeq) mitogen-activated protein kinase 13 isoform X1 [K04441; EC 2.7.11.24]
MAPK11 (138173051): (RefSeq) mitogen-activated protein kinase 11 [K04441; EC 2.7.11.24]
MAPK12 (138173052): (RefSeq) mitogen-activated protein kinase 12 isoform X1 [K04441; EC 2.7.11.24]
TP53 (138173979): tumor protein p53 [K04451]
AKT3 (138143237): (RefSeq) RAC-gamma serine\/threonine-protein kinase [K04456; EC 2.7.11.1]
AKT2 (138154252): (RefSeq) RAC-beta serine\/threonine-protein kinase [K04456; EC 2.7.11.1]
AKT1 (138173755): (RefSeq) RAC-alpha serine\/threonine-protein kinase isoform X1 [K04456; EC 2.7.11.1]
RHOA (138167109): Ras homolog gene family, member A [K04513]
138169606: Ras homolog gene family, member A [K04513]
ROCK1 (138170431): (RefSeq) rho-associated protein kinase 1 isoform X1 [K04514; EC 2.7.11.39]
GNAI3 (138162902): guanine nucleotide-binding protein G(i) subunit alpha [K04630]
GNAI2 (138167068): guanine nucleotide-binding protein G(i) subunit alpha [K04630]
138175881: guanine nucleotide-binding protein G(i) subunit alpha [K04630]
138176031: guanine nucleotide-binding protein G(i) subunit alpha [K04630]
138175163: guanine nucleotide-binding protein G(q) subunit alpha [K04634]
GNA13 (138152603): guanine nucleotide-binding protein subunit alpha-13 [K04639]
CERS1 (138146048): sphingoid base N-stearoyltransferase [K04710; EC 2.3.1.299]
SGMS2 (138166487): sphingomyelin synthase / ceramide phosphoethanolamine synthase / phosphatidylethanolamine phospholipase C [K04714; EC 2.7.8.27, 2.7.8.48, 3.1.4.62]
SGMS1 (138172160): sphingomyelin synthase / ceramide phosphoethanolamine synthase / phosphatidylethanolamine phospholipase C [K04714; EC 2.7.8.27, 2.7.8.48, 3.1.4.62]
SGPP1 (138164322): sphingosine-1-phosphate phosphatase 1 [K04716; EC 3.1.3.114]
SGPP2 (138174326): sphingosine-1-phosphate phosphotase 2 [K04717; EC 3.1.3.114]
SPHK1 (138152479): sphingosine kinase [K04718; EC 2.7.1.91]
SPHK2 (138173380): sphingosine kinase [K04718; EC 2.7.1.91]
BID (138165905): BH3 interacting domain death agonist [K04726]
RELA (138144857): transcription factor p65 [K04735]
ABCC1 (138160028): ATP-binding cassette, subfamily C (CFTR/MRP), member 1 [K05665; EC 7.6.2.3]
FYN (138152936): (RefSeq) tyrosine-protein kinase Fyn isoform X1 [K05703; EC 2.7.10.2]
PLCB4 (138144117): phosphatidylinositol phospholipase C, beta [K05858; EC 3.1.4.11]
PLCB1 (138144134): phosphatidylinositol phospholipase C, beta [K05858; EC 3.1.4.11]
PLCB3 (138144804): phosphatidylinositol phospholipase C, beta [K05858; EC 3.1.4.11]
138164108: phosphatidylinositol phospholipase C, beta [K05858; EC 3.1.4.11]
PLCB2 (138175384): phosphatidylinositol phospholipase C, beta [K05858; EC 3.1.4.11]
PDPK1 (138176766): (RefSeq) 3-phosphoinositide-dependent protein kinase 1 [K06276; EC 2.7.11.1]
NRAS (138162824): GTPase NRas [K07828]
RAC2 (138156648): Ras-related C3 botulinum toxin substrate 2 [K07860]
RAC3 (138142914): Ras-related C3 botulinum toxin substrate 3 [K07861]
FCER1G (138167614): high affinity immunoglobulin epsilon receptor subunit gamma [K07983]
FCER1A (138141935): high affinity immunoglobulin epsilon receptor subunit alpha [K08089]
138177060: high affinity immunoglobulin epsilon receptor subunit beta [K08090]
GAB2 (138148313): GRB2-associated-binding protein 2 [K08091]
PPP2R3B (138149704): serine/threonine-protein phosphatase 2A regulatory subunit B'' [K11583]
PPP2R3C (138156804): serine/threonine-protein phosphatase 2A regulatory subunit B'' [K11583]
PPP2R5D (138144580): serine/threonine-protein phosphatase 2A regulatory subunit B' [K11584]
PPP2R5B (138144715): serine/threonine-protein phosphatase 2A regulatory subunit B' [K11584]
PPP2R5E (138164328): serine/threonine-protein phosphatase 2A regulatory subunit B' [K11584]
PPP2R5C (138174051): serine/threonine-protein phosphatase 2A regulatory subunit B' [K11584]
PPP2R5A (138177543): serine/threonine-protein phosphatase 2A regulatory subunit B' [K11584]
ASAH1 (138174619): acid ceramidase [K12348; EC 3.5.1.23]
ASAH2 (138172074): neutral ceramidase [K12349; EC 3.5.1.23]
SMPD1 (138176920): sphingomyelin phosphodiesterase [K12350; EC 3.1.4.12]
SMPD2 (138152968): sphingomyelin phosphodiesterase 2 [K12351; EC 3.1.4.12]
NOS3 (138157925): nitric-oxide synthase, endothelial [K13242; EC 1.14.13.39]
ROCK2 (138146817): (RefSeq) rho-associated protein kinase 2 isoform X1 [K17388; EC 2.7.11.39]
PRKCE (138148800): (RefSeq) protein kinase C epsilon type [K18050; EC 2.7.11.13]
PRKCZ (138154194): (RefSeq) protein kinase C zeta type isoform X1 [K18952; EC 2.7.11.13]
NSMAF (138170575): factor associated with neutral sphingomyelinase activation [K18953]
PRKCB (138175800): (RefSeq) protein kinase C beta type isoform X1 [K19662; EC 2.7.11.13]
PRKCG (138173391): (RefSeq) protein kinase C gamma type [K19663; EC 2.7.11.13]
CERS6 (138154820): sphingoid base N-palmitoyltransferase [K23727; EC 2.3.1.291]
CERS5 (138164645): sphingoid base N-palmitoyltransferase [K23727; EC 2.3.1.291]
CERS3 (138169210): very-long-chain ceramide synthase / ultra-long-chain ceramide synthase [K24622; EC 2.3.1.297, 2.3.1.298]
SPTSSA (138156761): serine palmitoyltransferase small subunit [K26384]
138156766: serine palmitoyltransferase small subunit [K26384]
SPTSSB (138157748): serine palmitoyltransferase small subunit [K26384]
